Valine, leucine, and isoleucine metabolism in Pustulibacterium marinum CGMCC 1 12333
Subsystem of EMBL GEMs Pustulibacterium marinum CGMCC 1 12333, a genome-scale metabolic model of Pustulibacterium marinum CGMCC 1 12333. It holds 17 reactions and 14 genes.
The model file names no subsystems; reactions are grouped by the subsystem or pathway that their identifiers have in BiGG, VMH, KEGG or MetaCyc, so a group may be only a fragment of its pathway.

1. 3-hydroxyisobutyryl-CoA hydrolase, EC 3.1.2.4
   H2O + (S)-3-Hydroxyisobutyryl-CoA => Coenzyme A + H+ + 3-Hydroxy-2-methylpropanoate  (cytosol)

2. Acetolactate synthase, EC 2.2.1.6
   H+ + 2 Pyruvate => (S)-2-Acetolactate + CO2  (cytosol)
   Genes: WP_093023657.1 and WP_093023658.1

3. Ketol-acid reductoisomerase (2,3-dihydroxy-3-methylbutanoate), EC 1.1.1.86
   (R)-2,3-Dihydroxy-3-methylbutanoate + Nicotinamide adenine dinucleotide phosphate <=> (S)-2-Acetolactate + H+ + Nicotinamide adenine dinucleotide phosphate - reduced  (cytosol)
   Genes: WP_093023660.1

4. Acyl CoA dehydrogenase  isobutyryl CoA, EC 1.3.99.2
   O2 + 2 Isobutyryl-CoA => 2 H2O + 2 2-Methylprop-2-enoyl-CoA  (cytosol)
   Genes: WP_093025668.1 or WP_093025754.1

5. Dihydroxy-acid dehydratase (2,3-dihydroxy-3-methylbutanoate), EC 4.2.1.9
   (R)-2,3-Dihydroxy-3-methylbutanoate => 3-Methyl-2-oxobutanoate + H2O  (cytosol)
   Genes: WP_093023655.1

6. 2-isopropylmalate synthase, EC 2.3.3.13
   3-Methyl-2-oxobutanoate + Acetyl-CoA + H2O => 3-Carboxy-3-hydroxy-4-methylpentanoate + Coenzyme A + H+  (cytosol)
   Genes: WP_093024306.1

7. 2-isopropylmalate hydratase, EC 4.2.1.33
   2-Isopropylmaleate + H2O <=> 3-Carboxy-3-hydroxy-4-methylpentanoate  (cytosol)
   Genes: WP_093024308.1 or (WP_093024308.1 and WP_093024310.1)

8. Valine transaminase, EC 2.6.1.6
   2-Oxoglutarate + L-Valine <=> 3-Methyl-2-oxobutanoate + L-Glutamate  (cytosol)
   Genes: WP_093023302.1 or WP_093025803.1

9. Isoleucine transaminase, EC 2.6.1.42
   2-Oxoglutarate + L-Isoleucine <=> (S)-3-Methyl-2-oxopentanoate + L-Glutamate  (cytosol)
   Genes: WP_093023302.1 or WP_093025803.1

10. Leucine transaminase, EC 2.6.1.67
   2-Oxoglutarate + L-Leucine <=> 4-Methyl-2-oxopentanoate + L-Glutamate  (cytosol)
   Genes: WP_093023302.1 or WP_093025803.1

11. 3-isopropylmalate dehydrogenase, EC 1.1.1.85
   3-Carboxy-2-hydroxy-4-methylpentanoate + Nicotinamide adenine dinucleotide => 3-Carboxy-4-methyl-2-oxopentanoate + H+ + Nicotinamide adenine dinucleotide - reduced  (cytosol)
   Genes: WP_093024312.1

12. 2-Oxo-4-methyl-3-carboxypentanoate decarboxylation, EC 1.1.1.85
   3-Carboxy-4-methyl-2-oxopentanoate + H+ => 4-Methyl-2-oxopentanoate + CO2  (cytosol)
   Genes: none (spontaneous)

13. 3-isopropylmalate dehydratase, EC 4.2.1.33
   3-Carboxy-2-hydroxy-4-methylpentanoate <=> 2-Isopropylmaleate + H2O  (cytosol)
   Genes: WP_093024308.1 or (WP_093024308.1 and WP_093024310.1)

14. L-threonine deaminase, EC 4.3.1.19
   L-Threonine => 2-Oxobutanoate + Ammonium  (cytosol)
   Genes: WP_093023662.1 or WP_093026513.1

15. 2-aceto-2-hydroxybutanoate synthase, EC 2.2.1.6
   2-Oxobutanoate + H+ + Pyruvate => (S)-2-Aceto-2-hydroxybutanoate + CO2  (cytosol)
   Genes: WP_093023657.1 and WP_093023658.1

16. Ketol-acid reductoisomerase (2-Acetolactate), EC 1.1.1.86
   (S)-2-Aceto-2-hydroxybutanoate + H+ + Nicotinamide adenine dinucleotide phosphate - reduced <=> (R)-2,3-Dihydroxy-3-methylpentanoate + Nicotinamide adenine dinucleotide phosphate  (cytosol)
   Genes: WP_093023660.1

17. Dihydroxy-acid dehydratase (2,3-dihydroxy-3-methylpentanoate), EC 4.2.1.9
   (R)-2,3-Dihydroxy-3-methylpentanoate => (S)-3-Methyl-2-oxopentanoate + H2O  (cytosol)
   Genes: WP_093023655.1

Genes: WP_093023657.1, WP_093023658.1, WP_093025668.1, WP_093025754.1, WP_093023655.1, WP_093023302.1, WP_093025803.1, WP_093024312.1, WP_093024308.1, WP_093024310.1, WP_093024306.1, WP_093023660.1, WP_093023662.1, WP_093026513.1